EMBL GEMs Pseudoalteromonas prydzensis DSM 14232: Glutamate metabolism
Organism: Pseudoalteromonas prydzensis DSM 14232
7 reactions and 10 genes.
The model file names no subsystems; reactions are grouped by the subsystem or pathway that their identifiers have in BiGG, VMH, KEGG or MetaCyc, so a group may be only a fragment of its pathway.

- L-Glutamine + H2O → L-Glutamate + Ammonium in the periplasm. Glutaminase (EC 6.3.5.5), encoded by WP_064666308.1.
- ATP + L-Glutamate + Ammonium → ADP + L-Glutamine + H+ + Phosphate in the cytosol. Glutamine synthetase (EC 6.3.1.2), encoded by WP_064667776.1.
- L-Glutamine + H2O → L-Glutamate + Ammonium in the cytosol. Glutaminase (EC 6.3.5.5), encoded by WP_064666907.1 or WP_064667490.1 or WP_064668039.1.
- L-Glutamate + H+ → 4-Aminobutanoate + CO2 in the cytosol. Glutamate Decarboxylase (EC 4.1.1.15), encoded by WP_064668502.1.
- L-Glutamate + H2O + NAD+ → 2-Oxoglutarate + H+ + NADH + Ammonium in the cytosol. Glutamate dehydrogenase  NAD (EC 1.4.1.4), encoded by WP_064666132.1.
- L-Glutamate + H2O + NADP+ ⇌ 2-Oxoglutarate + H+ + NADPH + Ammonium in the cytosol. Glutamate dehydrogenase (NADP) (EC 1.4.1.4), encoded by WP_064666883.1.
- 2-Oxoglutarate + L-Glutamine + H+ + NADPH → 2 L-Glutamate + NADP+ in the cytosol. Glutamate synthase (NADPH) (EC 1.4.1.13), encoded by WP_064665967.1 and WP_064665968.1.

Genes: WP_064667776.1, WP_064668502.1, WP_064666132.1, WP_064666883.1, WP_064666907.1, WP_064667490.1, WP_064668039.1, WP_064666308.1, WP_064665967.1, WP_064665968.1